Menaquinone biosynthesis in Paranoxybacillus vitaminiphilus

Class: Quinol/quinone metabolism. Proteins placed by automatic annotation (unreviewed entries).

Sub-pathway: menaquinol from 1,4-dihydroxy-2-naphthoate
Step 1 of 2: 1,4-dihydroxy-2-naphthoate polyprenyltransferase (EC 2.5.1.74). Genes: menA (B0I26_10323, A0A327YKN9)
  an all-trans-polyprenyl diphosphate + 1,4-dihydroxy-2-naphthoate + H(+) = a 2-demethylmenaquinol + CO2 + diphosphate [RHEA:26478]
Step 2 of 2: demethylmenaquinone methyltransferase (EC 2.1.1.163). Genes: menG (B0I26_102154, A0A327YR32)
  a 2-demethylmenaquinol + S-adenosyl-L-methionine = a menaquinol + S-adenosyl-L-homocysteine + H(+) [RHEA:42640]

Not placed at a step:
Member: o-succinylbenzoate synthase (EC 4.2.1.113). Genes: menC (B0I26_10124, A0A327YQ16)
  (1R,6R)-6-hydroxy-2-succinyl-cyclohexa-2,4-diene-1-carboxylate = 2-succinylbenzoate + H2O [RHEA:10196]
Member: o-succinylbenzoate--CoA ligase (EC 6.2.1.26). Genes: menE (B0I26_10328, A0A327YLK1)
  2-succinylbenzoate + ATP + CoA = 2-succinylbenzoyl-CoA + AMP + diphosphate [RHEA:17009]
Member: isochorismate synthase (EC 5.4.4.2). Genes: menF (B0I26_10324, A0A327YKY8)
  chorismate = isochorismate [RHEA:18985]
Member: 2-succinyl-5-enolpyruvyl-6-hydroxy-3-cyclohexene-1-carboxylic-acid synthase (EC 2.2.1.9). Genes: menD (B0I26_10325, A0A327YJ85)
  isochorismate + 2-oxoglutarate + H(+) = 5-enolpyruvoyl-6-hydroxy-2-succinyl-cyclohex-3-ene-1-carboxylate + CO2 [RHEA:25593]
Member: 2-succinyl-6-hydroxy-2,4-cyclohexadiene-1-carboxylate synthase (EC 4.2.99.20). Genes: menH (B0I26_10326, A0A327YJA1)
  5-enolpyruvoyl-6-hydroxy-2-succinyl-cyclohex-3-ene-1-carboxylate = (1R,6R)-6-hydroxy-2-succinyl-cyclohexa-2,4-diene-1-carboxylate + pyruvate [RHEA:25597]
Member: 1,4-dihydroxy-2-naphthoyl-CoA synthase (EC 4.1.3.36). Genes: menB (B0I26_10327, A0A327YN06)
  2-succinylbenzoyl-CoA + H(+) = 1,4-dihydroxy-2-naphthoyl-CoA + H2O [RHEA:26562]
